Lipoteichoic acid biosynthesis in Desulfosporosinus meridiei DSM 13257

Class: Cell wall biogenesis. Proteins placed by automatic annotation (unreviewed entries).

Other members. Genes: dltC (Desmer_4325, J7IWC2), Desmer_1784 (J7IYG7), Desmer_4322 (J7J197), Desmer_4324 (J7J5B5)
